Organism: Ceratophyllum demersum
Source: MapMan bin assignment (PLAZA 5.0)

Subgroup 1 (10):
CDE01G0727, CDE02G0861, CDE02G1424, CDE02G3557, CDE02G4487, CDE03G0420, CDE05G3224, CDE06G0045, CDE08G0445, CDE09G0883

Subgroup 2 (9):
CDE02G1436, CDE06G1816, CDE02G0594, CDE07G1210, CDE07G2051, CDE03G0267, CDE06G0281, CDE02G0964, CDE07G0622

MapMan bin: Cell cycle organisation > cell cycle control > cyclin-dependent regulation > cyclin-dependent protein kinase inhibitor activities
Identifier: 13.1.1.3
Parent bin: Cell cycle organisation > cell cycle control > cyclin-dependent regulation
Child terms with annotated genes: Cell cycle organisation > cell cycle control > cyclin-dependent regulation > cyclin-dependent protein kinase inhibitor activities > inhibitor (KRP/ICK) (10); Cell cycle organisation > cell cycle control > cyclin-dependent regulation > cyclin-dependent protein kinase inhibitor activities > inhibitor (SIM) (9)
